Cell cycle organisation > organellar DNA replication > DNA primase and helicase (TWINKLE)
Durio zibethinus, MapMan bin assignment (PLAZA 5.0)

Identifier: 13.5.2
Parent bin: Cell cycle organisation > organellar DNA replication

Genes assigned to this bin (1):
- Duzib235G1093
